Xylene degradation in Candidatus Nitrosopumilus sp. AR2
Subsystem of Path2Models BMID000000142606, a genome-scale metabolic model of Candidatus Nitrosopumilus sp. AR2. It holds 2 reactions and 4 genes.
The model assigns no subsystems; reactions are grouped by the KEGG pathway of their KEGG reaction, so a group may be only a fragment of its pathway. Arrows are two-way because the pipeline did not curate directions.

1. R05247 (MNXR15981_i), EC 1.13.11.-, 1.14.12.-
   H(+) + NADH(2-) + dioxygen + p-cumate <=> cis-5,6-dihydroxy-4-isopropylcyclohexa-1,3-dienecarboxylate + NAD(+)  (intracellular)
   Genes: NSED_RS01520 or NSED_RS02545 or NSED_RS05620

2. 2-Hydroxy-5-methyl-cis,cis-muconate 2-Oxo-5-methyl-cis-muconate isomerase (MNXR30526_i), EC 5.3.2.-
   2-Hydroxy-5-methyl-cis,cis-muconate <=> 5-methyl-2-oxo-3-hexene-1,6-dioate  (intracellular)
   Genes: NSED_RS08940

Genes: NSED_RS01520, NSED_RS02545, NSED_RS05620, NSED_RS08940